Organism: Prevotella pallens ATCC 700821
Category: Metabolic
Propagated by homology from PW002091

## Summary
The degradation of of adenosine nucleotides starts with AMP reacting with water through a nucleoside monophosphate phosphatase results in the release of phosphate and a adenosine. Adenosine reacts with water and hydrogen ion through an adenosine deaminase resulting in the release of ammonium and a inosine. Inosine reacts with phosphate through a inosine phosphorylase resulting in the release of an alpha-D-ribose-1-phosphate and an hypoxanthine. Hypoxanthine reacts with a water molecule and a NAD molecule through an hypoxanthine hydroxylase resulting in the release of an hydrogen ion, an NADH and a xanthine. Xanthine in turn is degraded by reacting with a water molecule and a NAD through xanthine NAD oxidoreductase resulting in the release of NADH, a hydrogen ion and urate.

## Proteins
2-amino-3-ketobutyrate coenzyme A ligase; uridine phosphorylase; Serine protease; Succinate--CoA ligase [ADP-forming] subunit beta; 5'-nucleotidase

## Genes in the diagram
HMPREF9144_0025, HMPREF9144_0307, kbl

## Compounds and other labels in the diagram
Adenosine; Adenosine monophosphate; Ammonium; Hydrogen Ion; Hypoxanthine; Inosine; NAD; NADH; NAD  H+; Phosphate; Protein; Ribose 1-phosphate; Uric acid; Water; Xanthine

Pathway: Adenosine Nucleotides Degradation (PW526971)